Organism: Urocitellus parryii. Proteins placed by automatic annotation (unreviewed entries).

Member: Delta(14)-sterol reductase (EC 1.3.1.70). Genes: TM7SF2 (A0A8D2HEE2)
  4,4-dimethyl-5alpha-cholesta-8,24-dien-3beta-ol + NADP(+) = 4,4-dimethyl-5alpha-cholesta-8,14,24-trien-3beta-ol + NADPH + H(+) [RHEA:18561]
  4,4-dimethyl-8,14-cholestadien-3beta-ol + NADPH + H(+) = 4,4-dimethyl-5alpha-cholest-8-en-3beta-ol + NADP(+) [RHEA:46812]
  5alpha-cholest-8,14-dien-3beta-ol + NADPH + H(+) = 5alpha-cholest-8-en-3beta-ol + NADP(+) [RHEA:46456]
Member: diphosphomevalonate decarboxylase (EC 4.1.1.33). Genes: MVD (A0A8D2HPG6)
  (R)-5-diphosphomevalonate + ATP = isopentenyl diphosphate + ADP + CO2 + phosphate [RHEA:23732]
Member: 7-dehydrocholesterol reductase (EC 1.3.1.21); cholesterol-5,6-oxide hydrolase (EC 3.3.2.11). Genes: DHCR7 (A0A8D2IFK5)
  cholesterol + NADP(+) = 7-dehydrocholesterol + NADPH + H(+) [RHEA:23984]
  7-dehydrodesmosterol + NADPH + H(+) = desmosterol + NADP(+) [RHEA:46740]
  5,6beta-epoxy-5beta-cholestan-3beta-ol + H2O = 5alpha-cholestane-3beta,5,6beta-triol [RHEA:15113]
  5,6alpha-epoxy-5alpha-cholestan-3beta-ol + H2O = 5alpha-cholestane-3beta,5,6beta-triol [RHEA:11964]
Member: Delta(14)-sterol reductase (EC 1.3.1.70). Genes: LBR (A0A8D2GWU9)
  5alpha-cholest-8,14-dien-3beta-ol + NADPH + H(+) = 5alpha-cholest-8-en-3beta-ol + NADP(+) [RHEA:46456]
  4,4-dimethyl-5alpha-cholesta-8,24-dien-3beta-ol + NADP(+) = 4,4-dimethyl-5alpha-cholesta-8,14,24-trien-3beta-ol + NADPH + H(+) [RHEA:18561]
  4,4-dimethyl-8,14-cholestadien-3beta-ol + NADPH + H(+) = 4,4-dimethyl-5alpha-cholest-8-en-3beta-ol + NADP(+) [RHEA:46812]
Member: Delta(14)-sterol reductase (EC 1.3.1.70). Genes: LBR (A0A8D2GXJ3), TM7SF2 (A0A8D2HJF5)
  5alpha-cholest-8,14-dien-3beta-ol + NADPH + H(+) = 5alpha-cholest-8-en-3beta-ol + NADP(+) [RHEA:46456]
  4,4-dimethyl-8,14-cholestadien-3beta-ol + NADPH + H(+) = 4,4-dimethyl-5alpha-cholest-8-en-3beta-ol + NADP(+) [RHEA:46812]
  4,4-dimethyl-5alpha-cholesta-8,24-dien-3beta-ol + NADP(+) = 4,4-dimethyl-5alpha-cholesta-8,14,24-trien-3beta-ol + NADPH + H(+) [RHEA:18561]

Pathway: cholesterol biosynthesis (steroid biosynthesis) in Urocitellus parryii.
